7,8-dihydroneopterin triphosphate biosynthesis in Streptomyces mobaraensis

Class: Cofactor biosynthesis. Proteins placed by automatic annotation (unreviewed entries).

Sub-pathway: 7,8-dihydroneopterin triphosphate from GTP
Step 1 of 1: GTP cyclohydrolase I (EC 3.5.4.16). Genes: folE (FRZ00_26965, A0A5N5W171), FRZ00_27010 (A0A5N5W1M3), folE (FRZ00_10630, A0A5N5WAA7)
  GTP + H2O = 7,8-dihydroneopterin 3'-triphosphate + formate + H(+) [RHEA:17473]
